Organism: Capsicum annuum
Source: MapMan bin assignment (PLAZA 5.0)

Genes assigned to this bin (3):
- CAN.G129.55
- CAN.G526.4
- CAN.G342.2

MapMan bin: Solute transport > primary active transport > V-type ATPase complex > peripheral V1 subcomplex > subunit D
Identifier: 24.1.1.2.4
Parent bin: Solute transport > primary active transport > V-type ATPase complex > peripheral V1 subcomplex
